Organism: Ahniella affigens. Proteins placed by automatic annotation (unreviewed entries).

Sub-pathway: AMP from ADP
Step 1 of 1: adenylate kinase (EC 2.7.4.3). Genes: adk (C7S18_00405, A0A2P1PLM5)
  AMP + ATP = 2 ADP [RHEA:12973]

Pathway: AMP biosynthesis via salvage pathway (purine metabolism) in Ahniella affigens.
